Organism: Ictidomys tridecemlineatus
Source: Rat Genome Database Pathway Ontology annotations
Evidence codes: ISO sequence orthology

Genes annotated directly (2):
- Itga8 (integrin subunit alpha 8): ISO PMID:10504498
- Itgb1 (integrin subunit beta 1): ISO PMID:9355070

Pathway: glomerulonephritis pathway
Glomerulonephritis is accompanied by inflammation of the capillary loops in the glomeruli of the kidney. It occurs in acute, subacute, and chronic forms and may be secondary to hemolytic streptococcal infection. Evidence also supports possible immune or autoimmune mechanisms.
Identifier: PW:0000302
Parent terms: is a kidney disease pathway
